Organism: Rickettsia africae ESF-5. Proteins placed by automatic annotation (unreviewed entries).

Member: apolipoprotein N-acyltransferase (EC 2.3.1.269). Genes: cutE (RAF_ORF0463, C3PN79)
  N-terminal S-1,2-diacyl-sn-glyceryl-L-cysteinyl-[lipoprotein] + a glycerophospholipid = N-acyl-S-1,2-diacyl-sn-glyceryl-L-cysteinyl-[lipoprotein] + a 2-acyl-sn-glycero-3-phospholipid + H(+) [RHEA:48228]

Pathway: lipoprotein biosynthesis (N-acyl transfer) (protein modification) in Rickettsia africae ESF-5.
